A KEGG organism pathway
Organism: Methanococcoides burtonii (Prokaryotes > Archaea > Methanobacteriota > Methanococcoides)
Derived from the reference map by orthology, which does not show that the pathway is active here.

Reactions:
* UDP-glucose <=> UDP-glucuronate. UDP-glucose + H2O + 2 NAD+ <=> UDP-glucuronate + 2 NADH + 2 H+ (R00286, EC 1.1.1.22). Catalysed by UDPglucose 6-dehydrogenase: Mbur_1796.
* D-Glucose 1-phosphate => UDP-glucose. UTP + D-Glucose 1-phosphate <=> Diphosphate + UDP-glucose (R00289, EC 2.7.7.9). Catalysed by UTP--glucose-1-phosphate uridylyltransferase: Mbur_1612.
* D-Ribulose 1-phosphate <=> Glycerone phosphate + Glycolaldehyde (R12696, EC 4.1.2.17). Catalysed by L-fuculose-phosphate aldolase: Mbur_2210.

This pathway is Pentose and glucuronate interconversions - Methanococcoides burtonii.
KEGG pathway mbu00040
Class: Metabolism > Carbohydrate metabolism
